CoA synthesis in Gabonibacter massiliensis DSM 101039
Subsystem of AGORA2 Gabonibacter massiliensis DSM 101039, a genome-scale metabolic model of Gabonibacter massiliensis DSM 101039, version 2.01. It holds 11 reactions and 7 genes.
Reactions are grouped by the subsystem they have in other AGORA2 strains.

- 3-methyl-2-oxobutanoate + H2O + 5,10-Methylenetetrahydrofolate -> 2-Dehydropantoate + 5,6,7,8-Tetrahydrofolate in the cytoplasm. 3-methyl-2-oxobutanoate hydroxymethyltransferase (EC 2.1.2.11), encoded by BN3283_RS03995.
- beta-alanine + ATP + (R)-Pantoate -> AMP + H+ + (R)-Pantothenate + Diphosphate in the cytoplasm. pantothenate synthase (EC 6.3.2.1), encoded by BN3283_RS12555.
- ATP + (R)-Pantothenate -> D-4-Phosphopantothenate + ADP + H+ in the cytoplasm. Pantothenate Kinase (EC 2.7.1.33), encoded by BN3283_RS11335.
- D-4-Phosphopantothenate + ATP + L-cysteine -> N-((R)-4-Phosphopantothenoyl)-L-cysteine + AMP + H+ + Diphosphate in the cytoplasm. Phosphopantothenate-Cysteine Ligase (EC 6.3.2.-, 6.3.2.5), encoded by BN3283_RS02095.
- N-((R)-4-Phosphopantothenoyl)-L-cysteine + H+ -> CO2 + Pantetheine 4-phosphate in the cytoplasm. Phosphopantothenoylcysteine Decarboxylase (EC 4.1.1.36), encoded by BN3283_RS02095.
- ATP + H+ + Pantetheine 4-phosphate -> Dephospho-CoA + Diphosphate in the cytoplasm. Phosphopantetheine Adenylyltransferase (Ec 2.7.7.3), encoded by BN3283_RS03635.
- ATP + Dephospho-CoA -> ADP + CoA + H+ in the cytoplasm. Dephospho Coenzyme A Kinase (EC 2.7.1.24), encoded by BN3283_RS08620.
- ATP + pantetheine <-> ADP + H+ + Pantetheine 4-phosphate in the cytoplasm. ATP:Pantothenate 4-Phosphotransferase (EC 2.7.1.33), encoded by BN3283_RS11335.
- D-4-Phosphopantothenate + CTP + L-cysteine -> N-((R)-4-Phosphopantothenoyl)-L-cysteine + CMP + H+ + Diphosphate in the cytoplasm. (R)-4-Phosphopantothenate:L-Cysteine Ligase Ec:6.3.2.5, encoded by BN3283_RS02095.
- apoprotein + CoA -> acyl carrier protein + H+ + adenosine 3,5-bismonophosphate(4-) in the cytoplasm. acyl-carrier protein synthase (EC 2.7.8.7), no gene assigned.
- acyl carrier protein + H2O -> apoprotein + H+ + Pantetheine 4-phosphate in the cytoplasm. [acyl-carrier-protein] phosphodiesterase (EC 3.1.4.14), encoded by BN3283_RS03570.

Genes: BN3283_RS03570, BN3283_RS08620, BN3283_RS03995, BN3283_RS12555, BN3283_RS11335, BN3283_RS02095, BN3283_RS03635